Phosphatidylinositol signaling pathway in Tribolium castaneum

Class: Signal transduction. Proteins placed by automatic annotation (unreviewed entries).

Other members. Genes: GLEAN_03911 (TcasGA2_TC003911, D6WHA8)
